CTP biosynthesis via salvage pathway in Macrococcus epidermidis

Class: Pyrimidine metabolism. Proteins placed by automatic annotation (unreviewed entries).

Sub-pathway: CTP from cytidine
Step 1 of 3: uridine/cytidine kinase (EC 2.7.1.48). Genes: udk (BHU61_05585, A0A327ZX47)
  uridine + ATP = UMP + ADP + H(+) [RHEA:16825]
  cytidine + ATP = CMP + ADP + H(+) [RHEA:24674]
